4-aminobutanoate degradation I

Organism: Zea mays Ky21
Source: MaizeGDB_E2P2_Ky21 E2P2 pathway table (computationally predicted pathway/genome database)

Reactions in order:
1. 4-aminobutanoate + 2-oxoglutarate => succinate semialdehyde + L-glutamate (EC 2.6.1.19; GABATRANSAM-RXN)
   enzyme: 4-aminobutyrate--2-oxoglutarate transaminase, encoded by Zm00031ab073340, Zm00031ab095790, Zm00031ab135110, Zm00031ab137550, Zm00031ab139060, Zm00031ab141250, Zm00031ab177810, Zm00031ab194390, Zm00031ab200630, Zm00031ab243160, Zm00031ab243170, Zm00031ab319940, Zm00031ab352760, Zm00031ab397580, Zm00031ab400080, Zm00031ab448550
2. succinate semialdehyde + H2O + NAD+ => succinate + NADH + 2 H+ (EC 1.2.1.24; SUCCINATE-SEMIALDEHYDE-DEHYDROGENASE-RXN)
   enzyme: succinate-semialdehyde dehydrogenase (NAD(+)), encoded by Zm00031ab189380, Zm00031ab215420, Zm00031ab242830

Genes (19): Zm00031ab073340, Zm00031ab095790, Zm00031ab135110, Zm00031ab137550, Zm00031ab139060, Zm00031ab141250, Zm00031ab177810, Zm00031ab194390, Zm00031ab200630, Zm00031ab243160, Zm00031ab243170, Zm00031ab319940, Zm00031ab352760, Zm00031ab397580, Zm00031ab400080, Zm00031ab448550, Zm00031ab189380, Zm00031ab215420, Zm00031ab242830

Identifier: PWY-6535
Synonyms: γ-amino-butyrate shunt; GABA degradation; 4-aminobutyrate degradation I; 4-aminobutanoic acid degradation I
Pathway class: 4-Aminobutanoate Degradation
Linked pathways: 4-aminobutanoate -> putrescine degradation I -> putrescine degradation II; succinate -> TCA cycle I (prokaryotic)
Evidence in the reference record: experimental

Summary (from the reference record of this pathway):
General Background 4-aminobutanoate (GABA) is the major inhibitory neurotransmitter in the mammalian brain. Recent findings suggest that GABA has a role as a signal molecule in plants as well [PMID 15003233]. In animals and plants GABA is produced by the cytosolic enzyme glutamate decarboxylase. The most common path for GABA degradation involves transamination to succinate semialdehyde, followed by oxidation to succinate. Diiferent variants of both enzymes are known. The amino-group acceptor for the transamination can be either 2-oxoglutarate (e.g. in mammalian brain [PMID 13044808]) or pyruvate (e.g. in the plant Arabidopsis thaliana ler ). Different variants of the second enzyme, succinate semialdehyde dehydrogenase, were shown to possess different cofactor requirement, for either NAD+, NADP+, or NAD(P)+. The action of glutamate decarboxylase, γ-aminobutyrate aminotransferase and succinate semialdehyde dehydrogenase, combined, defines a short pathway known as the "GABA shunt", since it can channel glutamate into the TCA cycle I (prokaryotic), bypassing two steps of that cycle. While there is no evidence for a special role for GABA in bacteria, the capabillity to degrade it exists in many strains. GABA is present in the environment as a product of plant and animal tissue decay, and many bacteria can synthesize GABA as an intermediate in the degradation of putrescine (see putrescine degradation). The first indication for a bacterial pathway for GABA degradation was found in Pseudomonas fluorescens [PMID 13654294, 13654295]. While some organisms, like Pseudomonas fluorescens, can grow on GABA as the sole carbon and nitrogen source, others, such as Bacillus subtilis, can grow on it only as a nitrogen source [PMID 8951816, 12123465]. About This Pathway This variant of the pathway includes a 2-oxoglutarate-dependent 4-aminobutyrate transaminase and an NAD+-dependent dehydrogenase. This combination of enzymes has been documented in bacteria and animals and in some plants. The transaminase found in animals and bacteria utilizes 2-oxoglutarate (e.g. in mammalian brain [PMID 13044808]). While this form of enzyme appears to be a minor form in plants, studies of ripening tomatoes have shown that in this plant 2-oxoglutarate-dependent activity is significantly higher (4200 times) than pyruvate-dependent activity [PMID 18713763]. Regarding the hydrogenase, NAD-specific variant have been studied from many bacteria, fungi, plants and animals [PMID 6995433, 18713763, 3190233].
